EMBL GEMs Fontimonas thermophila DSM 23609: Pyruvate metabolism
Organism: Fontimonas thermophila DSM 23609
5 reactions and 6 genes.
The model file names no subsystems; reactions are grouped by the subsystem or pathway that their identifiers have in BiGG, VMH, KEGG or MetaCyc, so a group may be only a fragment of its pathway.

1. Acetyl-CoA synthetase, EC 6.2.1.1
   Acetate + ATP + CoA → Acetyl-CoA + AMP + Diphosphate  (cytosol)
   Genes: WP_091535416.1 or WP_091535641.1

2. Acetaldehyde dehydrogenase (acetylating), EC 1.2.1.10
   Acetaldehyde + CoA + NAD+ ⇌ Acetyl-CoA + H+ + NADH  (cytosol)
   Genes: WP_091530497.1

3. Pyruvate decarboxylase, EC 4.1.1.1
   H+ + Pyruvate → Acetaldehyde + CO2  (cytosol)
   Genes: WP_091533377.1

4. Alcohol dehydrogenase  reverse rxn  acetaldehyde   ethanol, EC 1.1.1.71
   Acetaldehyde + H+ + NADH → Ethanol + NAD+  (cytosol)
   Genes: WP_091534630.1

5. Alcohol dehydrogenase (ethanol), EC 1.1.1.71
   Ethanol + NAD+ ⇌ Acetaldehyde + H+ + NADH  (cytosol)
   Genes: WP_091530729.1 or WP_091534630.1